jasmonic acid biosynthesis

Organism: Zea mays P39
Source: MaizeGDB_E2P2_P39 E2P2 pathway table (computationally predicted pathway/genome database)

Identifier: PWY-735
Synonyms: jasmonate biosynthesis
Pathway class: Jasmonate Biosynthesis; Fatty Acid Derivative Biosynthesis
Evidence in the reference record: computational

Summary (from the reference record of this pathway):
Jasmonic acid (JA), its cyclic precursors and derivatives are collectively referred to as jasmonates (JAs). Jasmonates are important intracellular regulators mediating diverse developmental processes, such as seed germination, flower and fruit development, leaf abscission, and senescence [PMID 11607536]. In addition, jasmonates induce plant defense responses against a group of pathogens [PMID 10066616] and mechanical or herbivorous insect-driven wounding [PMID 1594598]. JA biosynthesis starts with the conversion of linolenate to 12-oxo-phytodienoate (OPDA) in the chloroplast, by sequential actions of lipoxygenase (LOX), allene oxide synthase (AOS) and allene oxide cyclase (AOC). OPDA once formed in the chloroplast needs to be transported into the peroxisome where it is reduced by OPDA reductase to give rise to 3-oxo-2(cis-2'-pentenyl)-cyclopentane-1-octanoate (OPC8). OPC8, in its CoA form, is converted to JA by shortening six carbons from the octanoate side chain via three cycles of beta oxidation. The final steps of JA synthesis is catalyzed by three core enzymes of the beta-oxidation cycle, acyl-CoA oxidase (ACX), multifunctional protein containing 2-trans-enoyl-CoA hydratase and 3-hydroxyacyl-CoA dehydrogenase activities, and 3-ketoacyl-CoA thiolase (KAT). JA biosynthesis is regulated at the transcriptional level. Strong correlation of gene expression of the Arabidopsis OPR3 (At2g06050) with 13-LOX (At1g72520, At1g17420), AOC (At3g25780), AOS (At5g42650) and OPCL1 (At1g20510) was reported in [PMID 16963437].

Reactions in order:
1. dioxygen + α-linolenate => 13(S)-HPOTE (EC 1.13.11.12; RXN-1321)
   enzyme: linoleate 13S-lipoxygenase, encoded by Zm00040ab006510, Zm00040ab037150, Zm00040ab071970, Zm00040ab087260, Zm00040ab220250, Zm00040ab252210, Zm00040ab450930
2. 13(S)-HPOTE => H2O + (9Z,13S,15Z)-12,13-epoxyoctadeca-9,11,15-trienoate (EC 4.2.1.92; RXN1F-19)
   enzyme: hydroperoxide dehydratase, encoded by Zm00040ab010050, Zm00040ab062150, Zm00040ab219400, Zm00040ab228500, Zm00040ab424590, Zm00040ab449970
3. (9Z,13S,15Z)-12,13-epoxyoctadeca-9,11,15-trienoate => 12-oxo-cis-10,15-phytodienoate (EC 5.3.99.6; ALLENE-OXIDE-CYCLASE-RXN)
   enzyme: allene-oxide cyclase, encoded by Zm00040ab021840, Zm00040ab418150
4. H+ + NADPH + 12-oxo-cis-10,15-phytodienoate => NADP+ + 3-oxo-2-(cis-2'-pentenyl)-cyclopentane-1-octanoate (EC 1.3.1.42; 12-OXOPHYTODIENOATE-REDUCTASE-RXN)
   enzyme: 12-oxophytodienoate reductase, encoded by Zm00040ab042410, Zm00040ab087680, Zm00040ab141030, Zm00040ab188880, Zm00040ab297340, Zm00040ab379590, Zm00040ab396890, Zm00040ab396910
5. 3-oxo-2-(cis-2'-pentenyl)-cyclopentane-1-octanoate + coenzyme A + ATP => 3-oxo-2-(cis-2'-pentenyl)-cyclopentane-1-octanoyl-CoA + AMP + diphosphate (EC 6.2.1; RXN-10695)
   no enzyme is linked to this step in the database
6. 3-oxo-2-(cis-2'-pentenyl)-cyclopentane-1-octanoyl-CoA + dioxygen => 3-oxo-2-(cis-2'-pentenyl)-cyclopentane-1-(E-octa-2-enoyl)-CoA + hydrogen peroxide (EC 1.3.3.6; RXN-10696)
   enzyme: acyl-CoA oxidase, encoded by Zm00040ab018170, Zm00040ab089170, Zm00040ab131350, Zm00040ab158110, Zm00040ab178160, Zm00040ab180870, Zm00040ab277060, Zm00040ab277070, Zm00040ab300290, Zm00040ab337930, Zm00040ab400060, Zm00040ab403700
7. 3-oxo-2-(cis-2'-pentenyl)-cyclopentane-1-(E-octa-2-enoyl)-CoA + H2O => 3-oxo-2-(cis-2'-pentenyl)-cyclopentane-1-(3R-hydroxyoctanoyl)-CoA (EC 4.2.1.17; RXN-10697)
   enzyme: enoyl-CoA hydratase, encoded by Zm00040ab024340, Zm00040ab123820, Zm00040ab123860, Zm00040ab124700, Zm00040ab217560, Zm00040ab253420, Zm00040ab253430, Zm00040ab266030, Zm00040ab266040, Zm00040ab304120, Zm00040ab338910, Zm00040ab362580, Zm00040ab435800
8. NAD+ + 3-oxo-2-(cis-2'-pentenyl)-cyclopentane-1-(3R-hydroxyoctanoyl)-CoA => NADH + H+ + 3-oxo-2-(cis-2'-pentenyl)-cyclopentane-1-(3-oxooctanoyl)-CoA (EC 1.1.1.35; RXN-10698)
   enzyme: 3-hydroxyacyl-CoA dehydrogenase, encoded by Zm00040ab124700, Zm00040ab217560, Zm00040ab253420, Zm00040ab253430, Zm00040ab304120, Zm00040ab362580, Zm00040ab393230
9. 3-oxo-2-(cis-2'-pentenyl)-cyclopentane-1-(3-oxooctanoyl)-CoA + coenzyme A => 3-oxo-2-(cis-2'-pentenyl)-cyclopentane-1-hexanoyl-CoA + acetyl-CoA (EC 2.3.1.16; RXN-10699)
   enzyme: acetyl-CoA C-acyltransferase, encoded by Zm00040ab100020, Zm00040ab100730, Zm00040ab119470, Zm00040ab139280, Zm00040ab139300, Zm00040ab183560, Zm00040ab187020, Zm00040ab199640, Zm00040ab237070, Zm00040ab276240, Zm00040ab354750, Zm00040ab398000
10. 3-oxo-2-(cis-2'-pentenyl)-cyclopentane-1-hexanoyl-CoA + dioxygen => 3-oxo-2-(cis-2'-pentenyl)-cyclopentane-1-(E-hexa-2-enoyl)-CoA + hydrogen peroxide (EC 1.3.3.6; RXN-10706)
   no enzyme is linked to this step in the database
11. 3-oxo-2-(cis-2'-pentenyl)-cyclopentane-1-(E-hexa-2-enoyl)-CoA + H2O => 3-oxo-2-(cis-2'-pentenyl)-cyclopentane-1-(3R-hydroxyhexanoyl)-CoA (EC 4.2.1.17; RXN-10704)
   no enzyme is linked to this step in the database
12. NAD+ + 3-oxo-2-(cis-2'-pentenyl)-cyclopentane-1-(3R-hydroxyhexanoyl)-CoA => NADH + H+ + 3-oxo-2-(cis-2'-pentenyl)-cyclopentane-1-(3-oxohexanoyl)-CoA (EC 1.1.1.35; RXN-10702)
   no enzyme is linked to this step in the database
13. 3-oxo-2-(cis-2'-pentenyl)-cyclopentane-1-(3-oxohexanoyl)-CoA + coenzyme A => 3-oxo-2-(cis-2'-pentenyl)-cyclopentane-1-butanoyl-CoA + acetyl-CoA (EC 2.3.1.16; RXN-10700)
   no enzyme is linked to this step in the database
14. 3-oxo-2-(cis-2'-pentenyl)-cyclopentane-1-butanoyl-CoA + dioxygen => 3-oxo-2-(cis-2'-pentenyl)-cyclopentane-1-(E-buta-2-enoyl)-CoA + hydrogen peroxide (EC 1.3.3.6; RXN-10707)
   no enzyme is linked to this step in the database
15. 3-oxo-2-(cis-2'-pentenyl)-cyclopentane-1-(E-buta-2-enoyl)-CoA + H2O => 3-oxo-2-(cis-2'-pentenyl)-cyclopentane-1-(3R-hydroxybutanoyl)-CoA (EC 4.2.1.17; RXN-10705)
   no enzyme is linked to this step in the database
16. NAD+ + 3-oxo-2-(cis-2'-pentenyl)-cyclopentane-1-(3R-hydroxybutanoyl)-CoA => NADH + H+ + 3-oxo-2-(cis-2'-pentenyl)-cyclopentane-1-(3-oxobutanoyl)-CoA (EC 1.1.1.35; RXN-10703)
   no enzyme is linked to this step in the database
17. 3-oxo-2-(cis-2'-pentenyl)-cyclopentane-1-(3-oxobutanoyl)-CoA + coenzyme A => (+)-7-epi-jasmonoyl-CoA + acetyl-CoA (EC 2.3.1.16; RXN-10701)
   no enzyme is linked to this step in the database
18. (+)-7-epi-jasmonoyl-CoA + H2O => H+ + (+)-7-epi-jasmonate + coenzyme A (EC 3.1.2.20; RXN-10708)
   enzyme: acyl-CoA hydrolase, encoded by Zm00040ab038660, Zm00040ab043630, Zm00040ab088110, Zm00040ab105880, Zm00040ab109980, Zm00040ab126740, Zm00040ab324570, Zm00040ab326330, Zm00040ab360960, Zm00040ab450340, Zm00040ab457280, Zm00040ab462720
19. (+)-7-epi-jasmonate <=> (-)-jasmonate (RXN-745; spontaneous)

Genes (73): Zm00040ab006510, Zm00040ab037150, Zm00040ab071970, Zm00040ab087260, Zm00040ab220250, Zm00040ab252210, Zm00040ab450930, Zm00040ab010050, Zm00040ab062150, Zm00040ab219400, Zm00040ab228500, Zm00040ab424590, Zm00040ab449970, Zm00040ab021840, Zm00040ab418150, Zm00040ab042410, Zm00040ab087680, Zm00040ab141030, Zm00040ab188880, Zm00040ab297340, Zm00040ab379590, Zm00040ab396890, Zm00040ab396910, Zm00040ab018170, Zm00040ab089170, Zm00040ab131350, Zm00040ab158110, Zm00040ab178160, Zm00040ab180870, Zm00040ab277060, Zm00040ab277070, Zm00040ab300290, Zm00040ab337930, Zm00040ab400060, Zm00040ab403700, Zm00040ab024340, Zm00040ab123820, Zm00040ab123860, Zm00040ab124700, Zm00040ab217560, Zm00040ab253420, Zm00040ab253430, Zm00040ab266030, Zm00040ab266040, Zm00040ab304120, Zm00040ab338910, Zm00040ab362580, Zm00040ab435800, Zm00040ab393230, Zm00040ab100020, Zm00040ab100730, Zm00040ab119470, Zm00040ab139280, Zm00040ab139300, Zm00040ab183560, Zm00040ab187020, Zm00040ab199640, Zm00040ab237070, Zm00040ab276240, Zm00040ab354750, Zm00040ab398000, Zm00040ab038660, Zm00040ab043630, Zm00040ab088110, Zm00040ab105880, Zm00040ab109980, Zm00040ab126740, Zm00040ab324570, Zm00040ab326330, Zm00040ab360960, Zm00040ab450340, Zm00040ab457280, Zm00040ab462720
